Metabolic network seed_Opt224308_1 of Bacillus subtilis (strain 168): one group of reactions.

- oligopeptide-transporting ATPase (rxn05537): ATP [cytoplasm] + glycyl-L-aspartate [extracellular region] + H2O [cytoplasm] => ADP [cytoplasm] + glycyl-L-aspartate [cytoplasm] + H(+) [cytoplasm] + phosphate [cytoplasm]. Genes: peg.1059 or (peg.1137 and peg.1138 and peg.1139 and peg.1141) or (peg.1144 and peg.1145 and peg.1146 and peg.1147 and peg.1148) or (peg.1295 and peg.1296 and peg.1297 and peg.1298) or peg.1302
- N-acetylneuraminate proton symport (rxn05487): H(+) (translocated) [extracellular region] + N-acetylneuraminate [extracellular region] <=> H(+) (translocated) [cytoplasm] + N-acetylneuraminate [cytoplasm]
- arbutin transport via PEP:Pyr PTS (rxn05501): hydroquinone O-beta-D-glucopyranoside [extracellular region] + phosphoenolpyruvate [cytoplasm] <=> pyruvate [cytoplasm] + arbutin 6-phosphate [cytoplasm]. Genes: peg.3932
- coupling factors (F0, F1 and CF1) (rxn10042): 4 H(+) (translocated) [extracellular region] + ADP [cytoplasm] + H(+) [cytoplasm] + phosphate [cytoplasm] <=> 4 H(+) (translocated) [cytoplasm] + ATP [cytoplasm] + H2O [cytoplasm]. Genes: peg.3687 and peg.3688 and peg.3689 and peg.3690 and peg.3691 and peg.3692 and peg.3693 and peg.3694 and peg.3695
- butanesulfonate transport via ABC system (rxn05512): ATP [cytoplasm] + butane-1-sulfonate [extracellular region] + H2O [cytoplasm] => ADP [cytoplasm] + H(+) [cytoplasm] + butane-1-sulfonate [cytoplasm] + phosphate [cytoplasm]. Genes: peg.882 and peg.883 and peg.884
- chromate transport out via proton antiport (rxn05526): H(+) (translocated) [extracellular region] + chromate [cytoplasm] <=> H(+) (translocated) [cytoplasm] + chromate [extracellular region]. Genes: peg.3619 and peg.3620
- Dextrin transport in via proton symport (rxn05531): H(+) (translocated) [extracellular region] + Dextrin [extracellular region] <=> H(+) (translocated) [cytoplasm] + Dextrin [cytoplasm]
- oligopeptide-transporting ATPase (rxn05544): ATP [cytoplasm] + L-alanyl-L-leucine [extracellular region] + H2O [cytoplasm] => ADP [cytoplasm] + H(+) [cytoplasm] + L-alanyl-L-leucine [cytoplasm] + phosphate [cytoplasm]. Genes: peg.1059 or (peg.1137 and peg.1138 and peg.1139 and peg.1141) or (peg.1144 and peg.1145 and peg.1146 and peg.1147 and peg.1148) or (peg.1295 and peg.1296 and peg.1297 and peg.1298) or peg.1302
- monosaccharide-transporting ATPase (rxn05549): ATP [cytoplasm] + 2-deoxy-D-ribose [extracellular region] + H2O [cytoplasm] => ADP [cytoplasm] + 2-deoxy-D-ribose [cytoplasm] + H(+) [cytoplasm] + phosphate [cytoplasm]. Genes: peg.3600 and peg.3601 and peg.3602 and peg.3603
- D-fructose transport via PEP:Pyr PTS (rxn05560): D-fructose [extracellular region] + phosphoenolpyruvate [cytoplasm] <=> beta-D-fructose 1-phosphate [cytoplasm] + pyruvate [cytoplasm]. Genes: peg.1442 or (peg.2707 and peg.2708 and peg.2709 and peg.2710)
- D-glucosamine transport via PEP:Pyr PTS (rxn05569): alpha-D-glucosamine 6-phosphate [cytoplasm] + pyruvate [cytoplasm] <=> beta-D-glucosamine [extracellular region] + H(+) [cytoplasm] + phosphoenolpyruvate [cytoplasm]. Genes: peg.236
- D-glucose transport via PEP:Pyr PTS (rxn05226): D-glucose 6-phosphate [cytoplasm] + pyruvate [cytoplasm] <=> D-glucose [extracellular region] + phosphoenolpyruvate [cytoplasm]. Genes: peg.820 or peg.2228
- TRANS-RXNBWI-115572.ce.maizeexp.GMP_GMP (rxn05471): H(+) (translocated) [extracellular region] + GMP [extracellular region] <=> H(+) (translocated) [cytoplasm] + GMP [cytoplasm]
- Myo-inositol transporter 1 (rxn05593): H(+) (translocated) [extracellular region] + myo-inositol [extracellular region] <=> H(+) (translocated) [cytoplasm] + myo-inositol [cytoplasm]. Genes: peg.623 or peg.3976 or peg.3986
- TRANS-RXNBWI-115572.ce.maizeexp.INOSINE_INOSINE (rxn05316): H(+) (translocated) [extracellular region] + inosine [extracellular region] <=> H(+) (translocated) [cytoplasm] + inosine [cytoplasm]. Genes: (peg.3224 and peg.3907) or (peg.3907 and peg.3946)
- ATP phosphohydrolase (disaccharide-importing) (rxn05598): alpha-lactose [extracellular region] + ATP [cytoplasm] + H2O [cytoplasm] => ADP [cytoplasm] + alpha-lactose [cytoplasm] + H(+) [cytoplasm] + phosphate [cytoplasm]. Genes: peg.697 and peg.698 and peg.699
- maltohexaose transport via ABC system (rxn10174): alpha-maltohexaose [extracellular region] + ATP [cytoplasm] + H2O [cytoplasm] => ADP [cytoplasm] + alpha-maltohexaose [cytoplasm] + H(+) [cytoplasm] + phosphate [cytoplasm]. Genes: (peg.3420 and peg.3421 and peg.3422) or (peg.3465 and peg.3466 and peg.3467)
- ATP phosphohydrolase (disaccharide-importing) (rxn05608): alpha-maltotriose [extracellular region] + ATP [cytoplasm] + H2O [cytoplasm] => ADP [cytoplasm] + alpha-maltotriose [cytoplasm] + H(+) [cytoplasm] + phosphate [cytoplasm]. Genes: (peg.3420 and peg.3421 and peg.3422) or (peg.3465 and peg.3466 and peg.3467)
- maltose transport via PEP:Pyr PTS (rxn05607): alpha-maltose 6'-phosphate [cytoplasm] + pyruvate [cytoplasm] <=> D-maltose [extracellular region] + phosphoenolpyruvate [cytoplasm]. Genes: peg.820
- D-mannose transport in via proton symport (rxn05611): H(+) (translocated) [extracellular region] + D-mannose [extracellular region] <=> H(+) (translocated) [cytoplasm] + D-mannose [cytoplasm]. Genes: peg.1052
- trehalose transport via PEP:Pyr PTS (rxn02005): alpha,alpha-trehalose [extracellular region] + phosphoenolpyruvate [cytoplasm] <=> alpha,alpha-trehalose 6-phosphate [cytoplasm] + pyruvate [cytoplasm]. Genes: peg.780
- TRANS-RXNAVI-27988.ce.brachyexp.UMP_UMP (rxn05665): H(+) (translocated) [extracellular region] + UMP [extracellular region] <=> H(+) (translocated) [cytoplasm] + UMP [cytoplasm]
- Uridine permease (rxn05199): H(+) (translocated) [extracellular region] + uridine [extracellular region] <=> H(+) (translocated) [cytoplasm] + uridine [cytoplasm]. Genes: (peg.3224 and peg.3907) or (peg.3907 and peg.3946)
- 3'-AMP transport in/out via proton symport (rxn05476): H(+) (translocated) [extracellular region] + 3'-AMP [extracellular region] <=> H(+) (translocated) [cytoplasm] + 3'-AMP [cytoplasm]
- 3'-UMP transport in via proton symport (rxn05480): H(+) (translocated) [extracellular region] + 3'-UMP [extracellular region] <=> H(+) (translocated) [cytoplasm] + 3'-UMP [cytoplasm]
- N-Acetyl-D-glucosamine transport via PEP:Pyr PTS (rxn05485): N-acetyl-D-glucosamine [extracellular region] + phosphoenolpyruvate [cytoplasm] <=> N-acetyl-beta-D-glucosamine 6-phosphate [cytoplasm] + pyruvate [cytoplasm]. Genes: peg.770
- N-acetyl-D-mannosamine proton symport (rxn05486): H(+) (translocated) [extracellular region] + N-acetyl-D-mannosamine [extracellular region] <=> H(+) (translocated) [cytoplasm] + N-acetyl-D-mannosamine [cytoplasm]
- TRANS-RXN-203.ce (rxn05318): H(+) (translocated) [extracellular region] + adenosine [extracellular region] <=> H(+) (translocated) [cytoplasm] + adenosine [cytoplasm]. Genes: (peg.3224 and peg.3907) or (peg.3907 and peg.3946)
- TRANS-RXNAVI-27988.ce.brachyexp.CMP_CMP (rxn05525): H(+) (translocated) [extracellular region] + CMP [extracellular region] <=> H(+) (translocated) [cytoplasm] + CMP [cytoplasm]
- O-Phospho-L-serine transport in via proton symport (rxn05640): H(+) (translocated) [extracellular region] + O-phospho-L-serine [extracellular region] <=> H(+) (translocated) [cytoplasm] + O-phospho-L-serine [cytoplasm]
- TRANS-RXNBWI-115572.ce.maizeexp.HYPOXANTHINE_HYPOXANTHINE (rxn05201): H(+) (translocated) [extracellular region] + hypoxanthine [extracellular region] <=> H(+) (translocated) [cytoplasm] + hypoxanthine [cytoplasm]. Genes: peg.637 or peg.3002
- TRANS-RXNBWI-115637.ce.maizeexp.ASN_ASN (rxn05508): H(+) (translocated) [extracellular region] + L-asparagine [extracellular region] <=> H(+) (translocated) [cytoplasm] + L-asparagine [cytoplasm]
- arsenite transp or ter via unip or t (rxn05507): arsenite [extracellular region] <=> arsenite [cytoplasm]. Genes: peg.534 or peg.3610
- D-gluconate transport via proton symport, reversible (rxn05571): H(+) (translocated) [extracellular region] + D-gluconate [extracellular region] <=> H(+) (translocated) [cytoplasm] + D-gluconate [cytoplasm]. Genes: peg.1956 or peg.4013
- D-Glucose-ABC transport (rxn05147): D-glucose [extracellular region] + ATP [cytoplasm] + H2O [cytoplasm] => ADP [cytoplasm] + D-glucose [cytoplasm] + H(+) [cytoplasm] + phosphate [cytoplasm]. Genes: peg.3261 or (peg.3030 and peg.3031 and peg.3032) or peg.3886
- D-glucose transport in via proton symport (rxn05573): H(+) (translocated) [extracellular region] + D-glucose [extracellular region] <=> H(+) (translocated) [cytoplasm] + D-glucose [cytoplasm]. Genes: peg.1052
- Na+/glutamate symport (rxn05298): Na(+) [extracellular region] + L-glutamate [extracellular region] <=> Na(+) [cytoplasm] + L-glutamate [cytoplasm]. Genes: peg.1022 or peg.913
- Heme transport via ABC system (rxn05148): heme b [extracellular region] + ATP [cytoplasm] + H2O [cytoplasm] => ADP [cytoplasm] + heme b [cytoplasm] + H(+) [cytoplasm] + phosphate [cytoplasm]. Genes: peg.1033
- L-lysine transport out via proton antiport reversible (rxn05305): H(+) (translocated) [extracellular region] + L-lysine [cytoplasm] <=> H(+) (translocated) [cytoplasm] + L-lysine [extracellular region]. Genes: peg.1086 or peg.310
- D-O-Phosphoserine transport in/out via proton symport (rxn05639): H(+) (translocated) [extracellular region] + O-phospho-D-serine [extracellular region] <=> H(+) (translocated) [cytoplasm] + O-phospho-D-serine [cytoplasm]
- L-sorbitol transport via passive diffusion (rxn09661): L-glucitol [extracellular region] <=> L-glucitol [cytoplasm]. Genes: peg.616
- Uracil permease (rxn05197): H(+) (translocated) [extracellular region] + Uracil [extracellular region] <=> H(+) (translocated) [cytoplasm] + Uracil [cytoplasm]. Genes: peg.1550 or peg.3654
- D-glucuronate transport via proton symport, reversible (rxn05574): H(+) (translocated) [extracellular region] + D-glucuronate [extracellular region] <=> H(+) (translocated) [cytoplasm] + D-glucuronate [cytoplasm]. Genes: peg.1237
- Gly-Leu ABC transporters (rxn12849): glycyl-L-leucine [extracellular region] + ATP [cytoplasm] + H2O [cytoplasm] => ADP [cytoplasm] + glycyl-L-leucine [cytoplasm] + H(+) [cytoplasm] + phosphate [cytoplasm]. Genes: peg.1059 or (peg.1137 and peg.1138 and peg.1139 and peg.1141) or (peg.1144 and peg.1145 and peg.1146 and peg.1147 and peg.1148) or (peg.1295 and peg.1296 and peg.1297 and peg.1298) or peg.1302
- 2-dehydro-3-deoxy-D-gluconate transport via proton symport, reversible (rxn05681): H(+) (translocated) [extracellular region] + 2-dehydro-3-deoxy-D-gluconate [extracellular region] <=> H(+) (translocated) [cytoplasm] + 2-dehydro-3-deoxy-D-gluconate [cytoplasm]. Genes: peg.2214
- L-methionine S-oxide transport via ABC system (rxn05613): L-methionine S-oxide [extracellular region] + ATP [cytoplasm] + H2O [cytoplasm] => ADP [cytoplasm] + L-methionine S-oxide [cytoplasm] + H(+) [cytoplasm] + phosphate [cytoplasm]. Genes: peg.3045 or peg.911 or (peg.3278 and peg.3279 and peg.3280)
- Choline ABC transport (rxn05184): choline sulfate [extracellular region] + ATP [cytoplasm] + H2O [cytoplasm] => ADP [cytoplasm] + choline sulfate [cytoplasm] + H(+) [cytoplasm] + phosphate [cytoplasm]. Genes: (peg.3376 and peg.3377 and peg.3378 and peg.3379) or (peg.3386 and peg.3387 and peg.3388 and peg.3389)
- D-glucarate transport via proton symport, reversible (rxn05572): H(+) (translocated) [extracellular region] + D-glucarate [extracellular region] <=> H(+) (translocated) [cytoplasm] + D-glucarate [cytoplasm]. Genes: peg.249
- sucrose transport via PEP:Pyr PTS (rxn05655): sucrose [extracellular region] + phosphoenolpyruvate [cytoplasm] <=> sucrose 6(F)-phosphate [cytoplasm] + pyruvate [cytoplasm]. Genes: peg.3810
- TRANS-RXNBWI-115637.ce.maizeexp.TRP_TRP (rxn05663): H(+) (translocated) [extracellular region] + L-tryptophan [extracellular region] <=> H(+) (translocated) [cytoplasm] + L-tryptophan [cytoplasm]. Genes: peg.1001
- ferrichrome transport via ABC system (rxn05188): ATP [cytoplasm] + ferrichrome [extracellular region] + H2O [cytoplasm] => ADP [cytoplasm] + ferrichrome [cytoplasm] + H(+) [cytoplasm] + phosphate [cytoplasm]. Genes: peg.1033 or (peg.3336 and peg.3337 and peg.3338 and peg.3339) or (peg.381 and peg.382 and peg.383 and peg.384) or (peg.749 and peg.750 and peg.751 and peg.752)
- D-galactarte transport via proton symport, reversible (rxn05565): H(+) (translocated) [extracellular region] + galactarate [extracellular region] <=> H(+) (translocated) [cytoplasm] + galactarate [cytoplasm]. Genes: peg.249
- TRANS-RXNAVI-26732.ce.brachyexp.CPD-3609_CPD-3609 (rxn05170): D-maltose [extracellular region] + ATP [cytoplasm] + H2O [cytoplasm] => ADP [cytoplasm] + D-maltose [cytoplasm] + H(+) [cytoplasm] + phosphate [cytoplasm]. Genes: peg.3261 or (peg.3030 and peg.3031 and peg.3032) or peg.3886 or (peg.3420 and peg.3421 and peg.3422) or (peg.3465 and peg.3466 and peg.3467) or (peg.697 and peg.698 and peg.699)
- TRANS-RXNAVI-26524.ce.brachyexp.MELIBIOSE_MELIBIOSE (rxn05612): H(+) (translocated) [extracellular region] + melibiose [extracellular region] <=> H(+) (translocated) [cytoplasm] + melibiose [cytoplasm]. Genes: peg.1232
- ATP phosphohydrolase (vitamin B12-importing) (rxn10147): Cbl [extracellular region] + ATP [cytoplasm] + H2O [cytoplasm] => ADP [cytoplasm] + Cbl [cytoplasm] + H(+) [cytoplasm] + phosphate [cytoplasm]. Genes: peg.3322 and peg.3323 and peg.3324
- ATP phosphohydrolase (vitamin B12-importing) (rxn05515): Vitamin B12r [extracellular region] + ATP [cytoplasm] + H2O [cytoplasm] => ADP [cytoplasm] + Vitamin B12r [cytoplasm] + H(+) [cytoplasm] + phosphate [cytoplasm]. Genes: peg.3322 and peg.3323 and peg.3324
- Transport of cytidine, extracellular (rxn05198): H(+) (translocated) [extracellular region] + cytidine [extracellular region] <=> H(+) (translocated) [cytoplasm] + cytidine [cytoplasm]. Genes: (peg.3224 and peg.3907) or (peg.3907 and peg.3946)
- TRANS-RXNBWI-115637.ce.maizeexp.LEU_LEU (rxn05243): H(+) (translocated) [extracellular region] + L-leucine [extracellular region] <=> H(+) (translocated) [cytoplasm] + L-leucine [cytoplasm]. Genes: peg.2963 or (peg.2671 and peg.2672 and peg.2673)
- Fe(III)dicitrate-ABC transport (rxn05189): Fe(III)dicitrate [extracellular region] + ATP [cytoplasm] + H2O [cytoplasm] => ADP [cytoplasm] + Fe(III)dicitrate [cytoplasm] + H(+) [cytoplasm] + phosphate [cytoplasm]. Genes: peg.844 and peg.845 and peg.846
- allantoin transport in via proton symport (rxn05682): H(+) (translocated) [extracellular region] + allantoin [extracellular region] <=> H(+) (translocated) [cytoplasm] + allantoin [cytoplasm]. Genes: peg.3654
- L-arginine phosphate transport in/out via proton symport (rxn05502): H(+) (translocated) [extracellular region] + N(omega)-phospho-L-arginine [extracellular region] <=> H(+) (translocated) [cytoplasm] + N(omega)-phospho-L-arginine [cytoplasm]
- cytochrome oxidase bd (menaquinol-8: 2 protons) (rxn10806): 4 H(+) (translocated) [cytoplasm] + 2 menaquinol-8 [cytoplasm] + O2 [cytoplasm] => 4 H(+) (translocated) [extracellular region] + 2 menaquinone-8 [cytoplasm] + 2 H2O [cytoplasm]. Genes: peg.3074 or peg.2848 or (peg.3880 and peg.3881)
- D-Arabinose transport via proton symport (rxn12574): H(+) (translocated) [extracellular region] + D-arabinose [extracellular region] <=> H(+) (translocated) [cytoplasm] + D-arabinose [cytoplasm]
- oligopeptide-transporting ATPase (rxn05533): L-alanyl-L-aspartate [extracellular region] + ATP [cytoplasm] + H2O [cytoplasm] => ADP [cytoplasm] + L-alanyl-L-aspartate [cytoplasm] + H(+) [cytoplasm] + phosphate [cytoplasm]. Genes: peg.1059 or (peg.1137 and peg.1138 and peg.1139 and peg.1141) or (peg.1144 and peg.1145 and peg.1146 and peg.1147 and peg.1148) or (peg.1295 and peg.1296 and peg.1297 and peg.1298) or peg.1302
- oligopeptide-transporting ATPase (rxn05535): ATP [cytoplasm] + glycyl-L-methionine [extracellular region] + H2O [cytoplasm] => ADP [cytoplasm] + glycyl-L-methionine [cytoplasm] + H(+) [cytoplasm] + phosphate [cytoplasm]. Genes: peg.1059 or (peg.1137 and peg.1138 and peg.1139 and peg.1141) or (peg.1144 and peg.1145 and peg.1146 and peg.1147 and peg.1148) or (peg.1295 and peg.1296 and peg.1297 and peg.1298) or peg.1302
- oligopeptide-transporting ATPase (rxn05540): ATP [cytoplasm] + L-alanyl-L-glutamine [extracellular region] + H2O [cytoplasm] => ADP [cytoplasm] + L-alanyl-L-glutamine [cytoplasm] + H(+) [cytoplasm] + phosphate [cytoplasm]. Genes: peg.1059 or (peg.1137 and peg.1138 and peg.1139 and peg.1141) or (peg.1144 and peg.1145 and peg.1146 and peg.1147 and peg.1148) or (peg.1295 and peg.1296 and peg.1297 and peg.1298) or peg.1302
- oligopeptide-transporting ATPase (rxn05542): L-alanylglycine [extracellular region] + ATP [cytoplasm] + H2O [cytoplasm] => ADP [cytoplasm] + L-alanylglycine [cytoplasm] + H(+) [cytoplasm] + phosphate [cytoplasm]. Genes: peg.1059 or (peg.1137 and peg.1138 and peg.1139 and peg.1141) or (peg.1144 and peg.1145 and peg.1146 and peg.1147 and peg.1148) or (peg.1295 and peg.1296 and peg.1297 and peg.1298) or peg.1302
- oligopeptide-transporting ATPase (rxn05547): ATP [cytoplasm] + glycyl-L-glutamine [extracellular region] + H2O [cytoplasm] => ADP [cytoplasm] + glycyl-L-glutamine [cytoplasm] + H(+) [cytoplasm] + phosphate [cytoplasm]. Genes: peg.1059 or (peg.1137 and peg.1138 and peg.1139 and peg.1141) or (peg.1144 and peg.1145 and peg.1146 and peg.1147 and peg.1148) or (peg.1295 and peg.1296 and peg.1297 and peg.1298) or peg.1302
- (rxn10121): 2 H(+) (translocated) [extracellular region] + nitrite [cytoplasm] + menaquinone-8 [cytoplasm] + H2O [cytoplasm] <=> 2 H(+) (translocated) [cytoplasm] + menaquinol-8 [cytoplasm] + nitrate [cytoplasm]. Genes: (peg.331 and peg.332 and peg.333) or (peg.3732 and peg.3733 and peg.3734 and peg.3735)
- 2-Phosphoglycolate transport in/out via proton symport (rxn05473): H(+) (translocated) [extracellular region] + 2-phosphoglycolate [extracellular region] <=> H(+) (translocated) [cytoplasm] + 2-phosphoglycolate [cytoplasm]
- D-Glycerate 2-phosphate transport in/out via proton symport (rxn05474): H(+) (translocated) [extracellular region] + (2R)-2-phosphoglycerate [extracellular region] <=> H(+) (translocated) [cytoplasm] + (2R)-2-phosphoglycerate [cytoplasm]
- 3'-CMP transport in via proton symport (rxn05477): H(+) (translocated) [extracellular region] + 3'-CMP [extracellular region] <=> H(+) (translocated) [cytoplasm] + 3'-CMP [cytoplasm]
- Guanosine 3'-phsophate transport in/out via proton symport (rxn05478): H(+) (translocated) [extracellular region] + 3'-GMP [extracellular region] <=> H(+) (translocated) [cytoplasm] + 3'-GMP [cytoplasm]
- 3-Phospho-D-glycerate transport in/out via proton symport (rxn05479): H(+) (translocated) [extracellular region] + (2R)-3-phosphoglycerate [extracellular region] <=> H(+) (translocated) [cytoplasm] + (2R)-3-phosphoglycerate [cytoplasm]
- Proline-specific permease (rxn05564): H(+) (translocated) [extracellular region] + 4-aminobutanoate [extracellular region] <=> H(+) (translocated) [cytoplasm] + 4-aminobutanoate [cytoplasm]. Genes: peg.631
- transport of 4-hydroxybenzyl alcohol [extraorganism-cytosol](passive) (rxn12376): 4-hydroxybenzyl alcohol [extracellular region] <=> 4-hydroxybenzyl alcohol [cytoplasm]
- 6-Phospho-D-gluconate transport in/out via proton symport (rxn05482): H(+) (translocated) [extracellular region] + 6-phospho-D-gluconate [extracellular region] <=> H(+) (translocated) [cytoplasm] + 6-phospho-D-gluconate [cytoplasm]
- acetoacetate transport via proton symport (rxn05484): H(+) (translocated) [extracellular region] + acetoacetate [extracellular region] <=> H(+) (translocated) [cytoplasm] + acetoacetate [cytoplasm]
- acetate reversible transport via proton symport (rxn05488): H(+) (translocated) [extracellular region] + acetate [extracellular region] <=> H(+) (translocated) [cytoplasm] + acetate [cytoplasm]
- Transport of a-ketoglutarate, extracellular (rxn05493): H(+) (translocated) [extracellular region] + 2-oxoglutarate [extracellular region] <=> H(+) (translocated) [cytoplasm] + 2-oxoglutarate [cytoplasm]. Genes: peg.757 or peg.2779
- Alanine-Sodium symporter (rxn05215): L-alanine [extracellular region] + Na(+) [extracellular region] <=> L-alanine [cytoplasm] + Na(+) [cytoplasm]. Genes: peg.2784
- TRANS-RXNBWI-115572.ce.maizeexp.AMP_AMP (rxn05497): H(+) (translocated) [extracellular region] + AMP [extracellular region] <=> H(+) (translocated) [cytoplasm] + AMP [cytoplasm]
- arginine/ornithine antiporter (rxn10131): L-arginine [extracellular region] + L-ornithine [cytoplasm] <=> L-arginine [cytoplasm] + L-ornithine [extracellular region]. Genes: peg.3340
- TRANS-RXNBWI-115637.ce.maizeexp.ARG_ARG (rxn05303): H(+) (translocated) [extracellular region] + L-arginine [extracellular region] => H(+) (translocated) [cytoplasm] + L-arginine [cytoplasm]. Genes: peg.3782 or peg.4039
- Arsenate transporter (rxn05506): arsenate [cytoplasm] => arsenate [extracellular region]. Genes: peg.534 or peg.3610
- TRANS-RXNBWI-115637.ce.maizeexp.L-ASPARTATE_L-ASPARTATE (rxn05217): H(+) (translocated) [extracellular region] + L-aspartate [extracellular region] <=> H(+) (translocated) [cytoplasm] + L-aspartate [cytoplasm]. Genes: peg.235
- calcium transport in/out via proton antiporter (rxn05514): H(+) (translocated) [extracellular region] + Ca(2+) [cytoplasm] <=> H(+) (translocated) [cytoplasm] + Ca(2+) [extracellular region]. Genes: peg.792
- Cadmium-translocating P-type ATPase (rxn05516): ATP [cytoplasm] + Cd(2+) [cytoplasm] + H2O [cytoplasm] => ADP [cytoplasm] + H(+) [cytoplasm] + Cd(2+) [extracellular region] + phosphate [cytoplasm]. Genes: peg.1387 or peg.3355
- cadminum transport out via antiport (rxn05517): H(+) (translocated) [extracellular region] + Cd(2+) [cytoplasm] + K(+) [extracellular region] <=> H(+) (translocated) [cytoplasm] + Cd(2+) [extracellular region] + K(+) [cytoplasm]. Genes: peg.2667
- cellobiose transport via PEP:Pyr PTS (rxn05518): 6-phospho-beta-D-glucosyl-(1->4)-beta-D-glucose [cytoplasm] + pyruvate [cytoplasm] <=> 2 H(+) [cytoplasm] + D-cellobiose [extracellular region] + phosphoenolpyruvate [cytoplasm]. Genes: peg.3844 or (peg.3862 and peg.3863 and peg.3864) or (peg.581 and peg.582 and peg.583)
- oligopeptide-transporting ATPase (rxn05539): L-cysteinylglycine [extracellular region] + ATP [cytoplasm] + H2O [cytoplasm] => ADP [cytoplasm] + L-cysteinylglycine [cytoplasm] + H(+) [cytoplasm] + phosphate [cytoplasm]. Genes: peg.1059 or (peg.1137 and peg.1138 and peg.1139 and peg.1141) or (peg.1144 and peg.1145 and peg.1146 and peg.1147 and peg.1148) or (peg.1295 and peg.1296 and peg.1297 and peg.1298) or peg.1302
- choline transport via ABC system (rxn05159): ATP [cytoplasm] + choline [extracellular region] + H2O [cytoplasm] => ADP [cytoplasm] + H(+) [cytoplasm] + choline [cytoplasm] + phosphate [cytoplasm]. Genes: (peg.3376 and peg.3377 and peg.3378 and peg.3379) or (peg.3386 and peg.3387 and peg.3388 and peg.3389)
- L-Citrulline transport in via proton symport (rxn05674): H(+) (translocated) [extracellular region] + L-citrulline [extracellular region] <=> H(+) (translocated) [cytoplasm] + L-citrulline [cytoplasm]
- Citrate-Mg2+:H+ symporter (rxn05214): H(+) (translocated) [extracellular region] + citrate [extracellular region] + Mg(2+) [extracellular region] <=> H(+) (translocated) [cytoplasm] + citrate [cytoplasm] + Mg(2+) [cytoplasm]. Genes: peg.761
- citrate-Ca2+:H+ symporter (rxn05213): H(+) (translocated) [extracellular region] + citrate [extracellular region] + Ca(2+) [extracellular region] <=> H(+) (translocated) [cytoplasm] + citrate [cytoplasm] + Ca(2+) [cytoplasm]. Genes: peg.3911
- Transport of citrate, extracellular (rxn05211): H(+) (translocated) [cytoplasm] + citrate [cytoplasm] => H(+) (translocated) [extracellular region] + citrate [extracellular region]. Genes: peg.2688
- TRANS-RXN-139.ce (rxn10473): chloride [extracellular region] <=> chloride [cytoplasm]
- CO2 transporter via diffusion (rxn05467): CO2 [extracellular region] <=> CO2 [cytoplasm]
- TRANS-RXNBWI-115534.ce.maizeexp.CO+2_CO+2 (rxn10474): Co(2+) [extracellular region] => Co(2+) [cytoplasm]. Genes: peg.2478 and peg.800
- Carnitine-ABC transport (rxn05180): (R)-carnitine [extracellular region] + ATP [cytoplasm] + H2O [cytoplasm] => (R)-carnitine [cytoplasm] + ADP [cytoplasm] + H(+) [cytoplasm] + phosphate [cytoplasm]. Genes: peg.3386 and peg.3387 and peg.3388 and peg.3389
- TRANS-RXN-199.ce (rxn05527): H(+) (translocated) [extracellular region] + cytosine [extracellular region] <=> H(+) (translocated) [cytoplasm] + cytosine [cytoplasm]. Genes: peg.3654 or peg.3876
- Copper-transporting ATPase (rxn05528): ATP [cytoplasm] + Cu(2+) [cytoplasm] + H2O [cytoplasm] => ADP [cytoplasm] + H(+) [cytoplasm] + Cu(2+) [extracellular region] + phosphate [cytoplasm]. Genes: peg.1387 or (peg.3355 and peg.3356)
- Copper transport via ABC system (rxn10481): ATP [cytoplasm] + Cu(2+) [extracellular region] + H2O [cytoplasm] => ADP [cytoplasm] + H(+) [cytoplasm] + Cu(2+) [cytoplasm] + phosphate [cytoplasm]. Genes: peg.1387 or (peg.3355 and peg.3356)
- cytochrome oxidase bo3 (ubiquinol-8: 2.5 protons) (rxn10113): 5 H(+) (translocated) [cytoplasm] + 2 ubiquinol-8 [cytoplasm] + O2 [cytoplasm] => 5 H(+) (translocated) [extracellular region] + 2 ubiquinone-8 [cytoplasm] + 2 H2O [cytoplasm]. Genes: peg.3074 or peg.2848 or (peg.3878 and peg.3879 and peg.3880 and peg.3881)
- Transport of deoxyadenosine, extracellular (rxn05317): H(+) (translocated) [extracellular region] + 2'-deoxyadenosine [extracellular region] <=> H(+) (translocated) [cytoplasm] + 2'-deoxyadenosine [cytoplasm]. Genes: (peg.3224 and peg.3907) or (peg.3907 and peg.3946)
- D-alanine transport via proton symport (rxn05494): H(+) (translocated) [extracellular region] + D-alanine [extracellular region] <=> H(+) (translocated) [cytoplasm] + D-alanine [cytoplasm]. Genes: peg.562 or peg.2712
- Transport of deoxycytidine, extracellular (rxn05205): H(+) (translocated) [extracellular region] + 2'-deoxycytidine [extracellular region] <=> H(+) (translocated) [cytoplasm] + 2'-deoxycytidine [cytoplasm]. Genes: (peg.3224 and peg.3907) or (peg.3907 and peg.3946)
- Transport of deoxyguanosine, extracellular (rxn09688): H(+) (translocated) [extracellular region] + 2'-deoxyguanosine [extracellular region] <=> H(+) (translocated) [cytoplasm] + 2'-deoxyguanosine [cytoplasm]. Genes: (peg.3224 and peg.3907) or (peg.3907 and peg.3946)
- Transport of deoxyinosine, extracellular (rxn09687): H(+) (translocated) [extracellular region] + 2'-deoxyinosine [extracellular region] <=> H(+) (translocated) [cytoplasm] + 2'-deoxyinosine [cytoplasm]. Genes: (peg.3224 and peg.3907) or (peg.3907 and peg.3946)
- Dipeptide transport via ABC system (gly-glu) (rxn05534): ATP [cytoplasm] + Gly glu L [extracellular region] + H2O [cytoplasm] => ADP [cytoplasm] + H(+) [cytoplasm] + Gly glu L [cytoplasm] + phosphate [cytoplasm]. Genes: peg.1059 or (peg.1137 and peg.1138 and peg.1139 and peg.1141) or (peg.1144 and peg.1145 and peg.1146 and peg.1147 and peg.1148) or (peg.1295 and peg.1296 and peg.1297 and peg.1298) or peg.1302
- Dipeptide transport via ABC system (met-ala) (rxn05536): ATP [cytoplasm] + Met L ala L [extracellular region] + H2O [cytoplasm] => ADP [cytoplasm] + H(+) [cytoplasm] + Met L ala L [cytoplasm] + phosphate [cytoplasm]. Genes: peg.1059 or (peg.1137 and peg.1138 and peg.1139 and peg.1141) or (peg.1144 and peg.1145 and peg.1146 and peg.1147 and peg.1148) or (peg.1295 and peg.1296 and peg.1297 and peg.1298) or peg.1302
- Dipeptide transport via ABC system (gly-pro-L) (rxn05538): ATP [cytoplasm] + Gly pro L [extracellular region] + H2O [cytoplasm] => ADP [cytoplasm] + H(+) [cytoplasm] + Gly pro L [cytoplasm] + phosphate [cytoplasm]. Genes: peg.1059 or (peg.1137 and peg.1138 and peg.1139 and peg.1141) or (peg.1144 and peg.1145 and peg.1146 and peg.1147 and peg.1148) or (peg.1295 and peg.1296 and peg.1297 and peg.1298) or peg.1302
- Dipeptide transport via ABC system (ala-glu) (rxn05541): ATP [cytoplasm] + Ala L glu L [extracellular region] + H2O [cytoplasm] => ADP [cytoplasm] + H(+) [cytoplasm] + Ala L glu L [cytoplasm] + phosphate [cytoplasm]. Genes: peg.1059 or (peg.1137 and peg.1138 and peg.1139 and peg.1141) or (peg.1144 and peg.1145 and peg.1146 and peg.1147 and peg.1148) or (peg.1295 and peg.1296 and peg.1297 and peg.1298) or peg.1302
- Dipeptide transport via ABC system (ala-thr) (rxn05545): ATP [cytoplasm] + Ala L Thr L [extracellular region] + H2O [cytoplasm] => ADP [cytoplasm] + H(+) [cytoplasm] + Ala L Thr L [cytoplasm] + phosphate [cytoplasm]. Genes: peg.1059 or (peg.1137 and peg.1138 and peg.1139 and peg.1141) or (peg.1144 and peg.1145 and peg.1146 and peg.1147 and peg.1148) or (peg.1295 and peg.1296 and peg.1297 and peg.1298) or peg.1302
- Dipeptide transport via ABC system (gly-asn) (rxn05546): ATP [cytoplasm] + Gly asn L [extracellular region] + H2O [cytoplasm] => ADP [cytoplasm] + H(+) [cytoplasm] + Gly asn L [cytoplasm] + phosphate [cytoplasm]. Genes: peg.1059 or (peg.1137 and peg.1138 and peg.1139 and peg.1141) or (peg.1144 and peg.1145 and peg.1146 and peg.1147 and peg.1148) or (peg.1295 and peg.1296 and peg.1297 and peg.1298) or peg.1302
- D-serine transport via proton symport (rxn05649): H(+) (translocated) [extracellular region] + D-serine [extracellular region] <=> H(+) (translocated) [cytoplasm] + D-serine [cytoplasm]. Genes: peg.562 or peg.2712
- TRANS-RXNAVI-27988.ce.brachyexp.TMP_TMP (rxn05679): H(+) (translocated) [extracellular region] + dTMP [extracellular region] <=> H(+) (translocated) [cytoplasm] + dTMP [cytoplasm]
- Transport of deoxyuridine, extracellular (rxn09685): H(+) (translocated) [extracellular region] + 2'-deoxyuridine [extracellular region] <=> H(+) (translocated) [cytoplasm] + 2'-deoxyuridine [cytoplasm]. Genes: (peg.3224 and peg.3907) or (peg.3907 and peg.3946)
- ethanolamine transport in/out via proton symport (rxn05551): H(+) (translocated) [extracellular region] + ethanolamine [extracellular region] => H(+) (translocated) [cytoplasm] + ethanolamine [cytoplasm]. Genes: peg.3950
- ethanesulfonate transport via ABC system (rxn05552): ATP [cytoplasm] + ethane-1-sulfonate [extracellular region] + H2O [cytoplasm] => ADP [cytoplasm] + H(+) [cytoplasm] + ethane-1-sulfonate [cytoplasm] + phosphate [cytoplasm]. Genes: peg.882 and peg.883 and peg.884
- TRANS-RXNBWI-115401.ce.maizeexp.OH_OH (rxn05319): H2O [cytoplasm] => H2O [extracellular region]
- iron (II) transport via ABC system (rxn05555): ATP [cytoplasm] + Fe(2+) [extracellular region] + H2O [cytoplasm] => ADP [cytoplasm] + Fe(2+) [cytoplasm] + H(+) [cytoplasm] + phosphate [cytoplasm]. Genes: peg.161 and peg.162 and peg.163
- TRANS-RXNBWI-115528.ce (rxn05292): Fe(3+) [extracellular region] => Fe(3+) [cytoplasm]. Genes: peg.3831 and peg.3832
- ATP phosphohydrolase (ferric-ion-transporting) (rxn05195): ATP [cytoplasm] + Fe(3+) [extracellular region] + H2O [cytoplasm] => ADP [cytoplasm] + Fe(3+) [cytoplasm] + H(+) [cytoplasm] + phosphate [cytoplasm]
- iron (III) dicitrate transport via ABC system (rxn05557): 2 citrate [extracellular region] + ATP [cytoplasm] + Fe(3+) [extracellular region] + H2O [cytoplasm] => 2 citrate [cytoplasm] + ADP [cytoplasm] + Fe(3+) [cytoplasm] + H(+) [cytoplasm] + phosphate [cytoplasm]. Genes: peg.3299 or (peg.844 and peg.845 and peg.846)
- formate transport in via proton symport (rxn05559): H(+) (translocated) [extracellular region] + formate [extracellular region] <=> H(+) (translocated) [cytoplasm] + formate [cytoplasm]. Genes: peg.2723
- Transport of dicarboxylates, extracellular (rxn05561): H(+) (translocated) [extracellular region] + fumarate [extracellular region] <=> H(+) (translocated) [cytoplasm] + fumarate [cytoplasm]. Genes: peg.444 or peg.447

Group: transport reactions (part 2 of 2)
